Cell wall organisation > lignin > monolignol biosynthesis > hydroxycinnamoyl-CoA:quinate/shikimate O-hydroxycinnamoyltransferase (HCT)
Brassica oleracea, MapMan bin assignment (PLAZA 5.0)

Identifier: 21.6.1.1
Parent bin: Cell wall organisation > lignin > monolignol biosynthesis

Genes assigned to this bin (2):
- BolC1t02638H
- BolC7t40495H
